Bacterial invasion of epithelial cells - Eutrema salsugineum (saltwater cress)
KEGG pathway eus05100
Organism: Eutrema salsugineum (saltwater cress) (Eukaryotes > Plants > Eudicots > Mustard family)
The steps and any description are KEGG's general ones. This genome's genes are matched to them by orthology.
Class: Human Diseases > Infectious disease: bacterial

Genes:
- EUTSA_v10001030mg: hypothetical protein [K04392]
- EUTSA_v10001613mg: hypothetical protein [K04392]
- EUTSA_v10004903mg: hypothetical protein [K04392]
- EUTSA_v10008827mg: hypothetical protein [K04392]
- EUTSA_v10010729mg: hypothetical protein [K04392]
- EUTSA_v10019171mg: hypothetical protein [K04392]
- EUTSA_v10022857mg: hypothetical protein [K04392]
- EUTSA_v10022861mg: hypothetical protein [K04392]
- EUTSA_v10026246mg: hypothetical protein [K04392]
- EUTSA_v10026291mg: hypothetical protein [K04392]
- EUTSA_v10026296mg: hypothetical protein [K04392]
- EUTSA_v10004377mg: hypothetical protein [K17260]
- EUTSA_v10007702mg: hypothetical protein [K18584]
- EUTSA_v10017010mg: hypothetical protein [K05757]
- EUTSA_v10017625mg: hypothetical protein [K05757]
- EUTSA_v10008211mg: hypothetical protein [K05758]
- EUTSA_v10017931mg: hypothetical protein [K05758]
- EUTSA_v10023668mg: hypothetical protein [K05756]
- EUTSA_v10026384mg: hypothetical protein [K05755]
- EUTSA_v10005116mg: hypothetical protein [K05754]
- EUTSA_v10006739mg: hypothetical protein [K01528; EC 3.6.5.5]
- EUTSA_v10023247mg: hypothetical protein [K01528; EC 3.6.5.5]
- EUTSA_v10005737mg: hypothetical protein [K04646]
- EUTSA_v10019884mg: hypothetical protein [K04646]
- EUTSA_v10019886mg: hypothetical protein [K04646]
- EUTSA_v10008810mg: hypothetical protein [K13728]
